Organism: Cylicostephanus goldi. Proteins placed by automatic annotation (unreviewed entries).

Sub-pathway: (S)-3-hydroxy-3-methylglutaryl-CoA from 3-isovaleryl-CoA
Step 2 of 3: methylcrotonoyl-CoA carboxylase (EC 6.4.1.4). Genes: CGOC_LOCUS6131 (A0A3P6THM5), CGOC_LOCUS7759 (A0A3P6UTM4)
  3-methylbut-2-enoyl-CoA + hydrogencarbonate + ATP = 3-methyl-(2E)-glutaconyl-CoA + ADP + phosphate + H(+) [RHEA:13589]

Pathway: L-leucine degradation (amino-acid degradation) in Cylicostephanus goldi.
